# Cardiac muscle contraction - Harpia harpyja (harpy eagle)
KEGG pathway hhar04260
Organism: Harpia harpyja (harpy eagle) (Eukaryotes > Animals > Birds > Accipitriformes)
Projected from a reference pathway through KEGG orthologs, so not all of it need apply to this organism.
Only part of this genome's gene assignments is listed here.
Class: Organismal Systems > Circulatory system

Contraction of the heart is a complex process initiated by the electrical excitation of cardiac myocytes (excitation-contraction coupling, ECC). In cardiac myocytes, Ca2+ influx induced by activation of voltage-dependent L-type Ca channels (DHP receptors) upon membrane depolarization triggers the release of Ca2+ via Ca2+ release channels (ryanodine receptors) of sarcoplasmic reticulum (SR) through a Ca2+ -induced Ca release (CICR) mechanism. Ca2+ ions released via the CICR mechanism diffuse through the cytosolic space to contractile proteins to bind to troponinC resulting in the release of inhibition induced by troponinI. The Ca2+ binding to troponinC thereby triggers the sliding of thin and thick filaments, that is, the activation of a crossbridge and subsequent cardiac force development and/or cell shortening. Recovery occurs as Ca2+ is pumped out of the cell by the Na+/Ca2+ exchanger (NCX) or is returned to the sarcoplasmic reticulum (SR) by sarco(endo)plasmic Ca2+ -ATPase (SERCA) pumps on the non-junctional region of the SR.

Interactions and regulation (reference wiring, genes placed by orthology):
* The complex of TRDN + ASPH + RYR2 binds CASQ2.
* Calcium cation binds TNNC1.
* TNNC1 binds TNNT2.
* TNNT2 binds TPM1 group (TPM1, TPM2, TPM3, TPM4, 128136220 [TPM3]).
* TPM1 group binds ACTC1/128152991 [ACTC1].
* ACTC1/128152991 [ACTC1] binds MYL2/MYL3/128140824 [MYL4].
* Calcium cation dissociates from TNNC1.
* TNNT2 binds TNNC1.
* ACTC1/128152991 [ACTC1] dissociates from MYL2/MYL3/128140824 [MYL4].

Genes:
* 128146206: ubiquinol-cytochrome c reductase iron-sulfur subunit [K00411; EC 7.1.1.8]
* 128141751: ubiquinol-cytochrome c reductase cytochrome c1 subunit [K00413]
* 128137159: cytochrome b-c1 complex subunit 1, mitochondrial [K00414]
* 128134985: cytochrome b-c1 complex subunit 2, mitochondrial [K00415]
* 128148518: ubiquinol-cytochrome c reductase subunit 6 [K00416]
* 128155122: ubiquinol-cytochrome c reductase subunit 8 [K00418]
* 128145987: ubiquinol-cytochrome c reductase subunit 9 [K00419]
* 128148460: ubiquinol-cytochrome c reductase subunit 10 [K00420]
* ASPH (128142338): aspartate beta-hydroxylase [K00476; EC 1.14.11.16]
* FXYD2 (128141650): sodium/potassium-transporting ATPase subunit gamma (FXYD domain-containing ion transport regulator 2) [K01538]
* ATP1A1 (128144881): sodium/potassium-transporting ATPase subunit alpha [K01539; EC 7.2.2.13]
* 128145561: sodium/potassium-transporting ATPase subunit alpha [K01539; EC 7.2.2.13]
* ATP1B1 (128144829): sodium/potassium-transporting ATPase subunit beta [K01540]
* ATP1B3 (128148754): sodium/potassium-transporting ATPase subunit beta [K01540]
* ATP1B2 (128150450): sodium/potassium-transporting ATPase subunit beta [K01540]
* ATP1B4 (128153667): sodium/potassium-transporting ATPase subunit beta [K01540]
* 128145643: cytochrome c oxidase subunit 4 [K02263]
* 128151268: cytochrome c oxidase subunit 5a [K02264]
* 128149947: cytochrome c oxidase subunit 5b [K02265]
* 128138576: cytochrome c oxidase subunit 6A, mitochondrial [K02266]
* 128138279: cytochrome c oxidase subunit 6b [K02267]
* 128142342: cytochrome c oxidase subunit 6c [K02268]
* 128153710: cytochrome c oxidase subunit 7b [K02271]
* 128137663: cytochrome c oxidase subunit 7c [K02272]
* CACNA1C (128142857): voltage-dependent calcium channel L type alpha-1C [K04850]
* CACNA1D (128136479): voltage-dependent calcium channel L type alpha-1D [K04851]
* 128137980: voltage-dependent calcium channel L type alpha-1F [K04853]
* CACNA1S (128154498): voltage-dependent calcium channel L type alpha-1S [K04857]
* CACNA2D1 (128142758): voltage-dependent calcium channel alpha-2/delta-1 [K04858]
* CACNA2D2 (128137252): voltage-dependent calcium channel alpha-2/delta-2 [K04859]
* CACNA2D3 (128136881): voltage-dependent calcium channel alpha-2/delta-3 [K04860]
* CACNA2D4 (128142774): voltage-dependent calcium channel alpha-2/delta-4 [K04861]
* CACNB1 (128140916): voltage-dependent calcium channel beta-1 [K04862]
* CACNB2 (128149039): voltage-dependent calcium channel beta-2 [K04863]
* CACNG1 (128151075): voltage-dependent calcium channel gamma-1 [K04866]
* CACNG2 (128143390): voltage-dependent calcium channel gamma-2 [K04867]
* CACNG3 (128134952): voltage-dependent calcium channel gamma-3 [K04868]
* CACNG4 (128151074): voltage-dependent calcium channel gamma-4 [K04869]
* CACNG5 (128151190): voltage-dependent calcium channel gamma-5 [K04870]
* RYR2 (128150009): ryanodine receptor 2 [K04962]
* SLC9A1 (128152666): solute carrier family 9 (sodium/hydrogen exchanger), member 1 [K05742]
* SLC8A2 (128138129): solute carrier family 8 (sodium/calcium exchanger) [K05849]
* SLC8A1 (128139136): solute carrier family 8 (sodium/calcium exchanger) [K05849]
* SLC8A3 (128139640): solute carrier family 8 (sodium/calcium exchanger) [K05849]
* 128138049: P-type Ca2+ transporter type 2A [K05853; EC 7.2.2.10]
* ATP2A2 (128145587): P-type Ca2+ transporter type 2A [K05853; EC 7.2.2.10]
* ATP2A3 (128148865): P-type Ca2+ transporter type 2A [K05853; EC 7.2.2.10]
* TNNC1 (128137758): troponin C, slow skeletal and cardiac muscles [K05865]
* 128136220: tropomyosin 3 [K09290]
* TPM3 (128145629): tropomyosin 3 [K09290]
* MYL2 (128145930): myosin regulatory light chain 2 [K10351]
* TPM1 (128150711): tropomyosin 1 [K10373]
* TPM2 (128136984): tropomyosin 2 [K10374]
* TPM4 (128148072): tropomyosin 4 [K10375]
* SLC9A7 (128135322): solute carrier family 9 (sodium/hydrogen exchanger), member 6/7 [K12041]
* SLC9A6 (128153840): solute carrier family 9 (sodium/hydrogen exchanger), member 6/7 [K12041]
* TNNT2 (128154664): troponin T, cardiac muscle [K12045]
* ACTC1 (128139715): actin, alpha cardiac muscle [K12314]
* 128152991: actin, alpha cardiac muscle [K12314]
* MYL3 (128151428): myosin light chain 3 [K12749]
* 128140824: myosin light chain 4 [K12750]
* CASQ2 (128144850): calsequestrin 2 [K23445]
* TRDN (128139157): triadin [K23449]
